Organism: Rattus norvegicus (translated from human by orthology)

Regulation collected from pathway and interaction resources:
- F1M8A0 acts on [this gene product] [Cellinker; PMID 32589946]
- Ptprf activates [this gene product] [Baccin2019, SIGNOR, Wojtowicz2020; PMID 19467332]
- Ptprs acts on [this gene product] [Cellinker; PMID 32589946]

Target: Lrrc4b
Identifier: P0CC10
Protein name: Leucine-rich repeat-containing protein 4B